Pyridoxal 5'-phosphate salvage in Paraburkholderia monticola

Class: Cofactor metabolism. Proteins placed by automatic annotation (unreviewed entries).

Sub-pathway: pyridoxal 5'-phosphate from pyridoxal
Step 1 of 1: pyridoxal kinase (EC 2.7.1.35). Genes: pdxY (CI15_01690, A0A149Q1V4)
  pyridoxal + ATP = pyridoxal 5'-phosphate + ADP + H(+) [RHEA:10224]

Sub-pathway: pyridoxal 5'-phosphate from pyridoxine 5'-phosphate
Step 1 of 1: pyridoxal 5'-phosphate synthase (EC 1.4.3.5). Genes: pdxH (CI15_03585, A0A149PZ63)
  pyridoxine 5'-phosphate + O2 = pyridoxal 5'-phosphate + H2O2 [RHEA:15149]
  pyridoxamine 5'-phosphate + O2 + H2O = pyridoxal 5'-phosphate + H2O2 + NH4(+) [RHEA:15817]
